# Tryptophan metabolism - Chitinophaga filiformis
KEGG pathway cfil00380
Organism: Chitinophaga filiformis (Prokaryotes > Bacteria > Bacteroidota > Chitinophaga)
Genes are placed on KEGG's reference pathway by orthology. The organism may not use every step.
Class: Metabolism > Amino acid metabolism

## Reactions
  L-Tryptophan => L-Formylkynurenine. L-Tryptophan + Oxygen <=> L-Formylkynurenine (R00678, EC 1.13.11.11). Catalysed by tryptophan 2,3-dioxygenase: MYF79_05035.
  3-Hydroxy-L-kynurenine => 3-Hydroxyanthranilate. 3-Hydroxy-L-kynurenine + H2O <=> 3-Hydroxyanthranilate + L-Alanine (R02668, EC 3.7.1.3). Catalysed by kynureninase: kynU (MYF79_05765).
  3-Hydroxyanthranilate => Cinnavalininate. 2 3-Hydroxyanthranilate + 4 Oxygen <=> Cinnavalininate + 2 Superoxide + 2 Hydrogen peroxide + 2 H+ (R02670, EC 1.11.1.21). Catalysed by catalase-peroxidase: katG (MYF79_16475).
  Indolepyruvate => Indole-3-acetaldehyde. Indolepyruvate <=> Indole-3-acetaldehyde + CO2 (R01974, EC 4.1.1.74). Catalysed by indolepyruvate decarboxylase: MYF79_08810.
  Indole-3-acetaldehyde => Indole-3-acetate. Indole-3-acetaldehyde + NAD+ + H2O <=> Indole-3-acetate + NADH + H+ (R02678, EC 1.2.1.3). Catalysed by aldehyde dehydrogenase (NAD+): MYF79_07760.
  L-Formylkynurenine => Formylanthranilate. L-Formylkynurenine + H2O <=> Formylanthranilate + L-Alanine (R03936, EC 3.7.1.3). Catalysed by kynureninase: kynU.
  L-Kynurenine => Anthranilate. L-Kynurenine + H2O <=> Anthranilate + L-Alanine (R00987, EC 3.7.1.3). Catalysed by kynureninase: kynU.
  3-Hydroxykynurenamine => 4,8-Dihydroxyquinoline. 3-Hydroxykynurenamine + Oxygen <=> 4,8-Dihydroxyquinoline + Ammonia + Hydrogen peroxide (R04907, EC 1.4.3.4). Catalysed by monoamine oxidase: MYF79_00540.
  2-Oxoadipate => Glutaryl-CoA. 2-Oxoadipate + CoA + NAD+ <=> Glutaryl-CoA + CO2 + NADH + H+ (R01933, EC 1.2.1.-). Catalysed by dihydrolipoyl dehydrogenase: lpdA (MYF79_27150); 2-oxoglutarate dehydrogenase E2 component (dihydrolipoamide succinyltransferase): odhB (MYF79_29895), MYF79_11500.
  Glutaryl-CoA => Crotonoyl-CoA. Glutaryl-CoA + Electron-transferring flavoprotein <=> Crotonoyl-CoA + Reduced electron-transferring flavoprotein + CO2 (R02488, EC 1.3.8.6). Catalysed by glutaryl-CoA dehydrogenase: MYF79_21630, MYF79_28255.
  Crotonoyl-CoA => (S)-3-Hydroxybutanoyl-CoA. (S)-3-Hydroxybutanoyl-CoA <=> Crotonoyl-CoA + H2O (R03026, EC 4.2.1.17). Catalysed by enoyl-CoA hydratase: MYF79_27360.
  Acetoacetyl-CoA => Acetyl-CoA. 2 Acetyl-CoA <=> CoA + Acetoacetyl-CoA (R00238, EC 2.3.1.9). Catalysed by acetyl-CoA C-acetyltransferase: MYF79_11220.
  5-Hydroxykynurenamine => 4,6-Dihydroxyquinoline. 5-Hydroxykynurenamine + H2O + Oxygen <=> 4,6-Dihydroxyquinoline + Ammonia + Hydrogen peroxide + H2O (R04908, EC 1.4.3.4). Catalysed by monoamine oxidase: MYF79_00540.
  Serotonin => 5-Hydroxyindoleacetaldehyde. Serotonin + H2O + Oxygen <=> 5-Hydroxyindoleacetaldehyde + Ammonia + Hydrogen peroxide (R02908, EC 1.4.3.4). Catalysed by monoamine oxidase: MYF79_00540.
  5-Hydroxyindoleacetaldehyde => 5-Hydroxyindoleacetate. 5-Hydroxyindoleacetaldehyde + NAD+ + H2O <=> 5-Hydroxyindoleacetate + H+ + NADH (R04903, EC 1.2.1.3). Catalysed by aldehyde dehydrogenase (NAD+): MYF79_07760.
  Tryptamine => Indole-3-acetaldehyde. Tryptamine + H2O + Oxygen <=> Indole-3-acetaldehyde + Ammonia + Hydrogen peroxide (R02173, EC 1.4.3.4). Catalysed by monoamine oxidase: MYF79_00540.
